A KEGG organism pathway
Organism: Rhizosphaericola mali (Prokaryotes > Bacteria > Bacteroidota > Rhizosphaericola)
The steps and any description are KEGG's general ones. This genome's genes are matched to them by orthology.

[Reactions]
* Enzyme N6-(dihydrolipoyl)lysine => Enzyme N6-(lipoyl)lysine. Enzyme N6-(dihydrolipoyl)lysine + NAD+ <=> Enzyme N6-(lipoyl)lysine + NADH + H+ (R07618, EC 1.8.1.4). Catalysed by dihydrolipoyl dehydrogenase: lpdA (E0W69_011450).
* Propanoate <=> Propanoyl phosphate. ATP + Propanoate <=> ADP + Propanoyl phosphate (R01353, EC 2.7.2.1). Catalysed by acetate kinase: E0W69_002620, E0W69_004880.
* Propenoyl-CoA => Propanoyl-CoA. Propanoyl-CoA + NADP+ <=> Propenoyl-CoA + NADPH + H+ (R00919, EC 1.3.1.-). Catalysed by acrylyl-CoA reductase (NADPH): E0W69_007055.
* Acetyl-CoA => Malonyl-CoA. ATP + Acetyl-CoA + HCO3- <=> ADP + Orthophosphate + Malonyl-CoA (R00742, EC 6.4.1.2). Catalysed by acetyl-CoA carboxylase, biotin carboxylase subunit: accC (E0W69_015670); acetyl-CoA carboxylase carboxyl transferase subunit alpha: E0W69_002490; acetyl-CoA carboxylase carboxyl transferase subunit beta: E0W69_005705; acetyl-CoA carboxylase biotin carboxyl carrier protein: accB (E0W69_015675).
* Succinate <=> Succinyl-CoA. ATP + Succinate + CoA <=> ADP + Orthophosphate + Succinyl-CoA (R00405, EC 6.2.1.5). Catalysed by succinyl-CoA synthetase alpha subunit: sucD (E0W69_000490); succinyl-CoA synthetase beta subunit: sucC (E0W69_010370).
* Glycerone phosphate => Methylglyoxal. Glycerone phosphate <=> Methylglyoxal + Orthophosphate (R01016, EC 4.2.3.3). Catalysed by methylglyoxal synthase: E0W69_003875.
* (S)-Lactaldehyde <=> Methylglyoxal. (S)-Lactaldehyde + NADP+ <=> Methylglyoxal + NADPH + H+ (R02260, EC 1.1.1.283). Catalysed by methylglyoxal/glyoxal reductase: E0W69_015490.

This pathway is Propanoate metabolism - Rhizosphaericola mali.
KEGG pathway arac00640
Class: Metabolism > Carbohydrate metabolism
